Organism: Nitrospira japonica. Proteins placed by automatic annotation (unreviewed entries).

Sub-pathway: CDP-diacylglycerol from sn-glycerol 3-phosphate
Step 3 of 3: phosphatidate cytidylyltransferase (EC 2.7.7.41). Genes: cdsA (NSJP_2622, A0A1W1I7E7)
  a 1,2-diacyl-sn-glycero-3-phosphate + CTP + H(+) = a CDP-1,2-diacyl-sn-glycerol + diphosphate [RHEA:16229]

Pathway: CDP-diacylglycerol biosynthesis (phospholipid metabolism) in Nitrospira japonica.
